Organism: Zostera marina
Source: MapMan bin assignment (PLAZA 5.0)

Genes assigned to this bin (2):
- Zosma05g10680
- Zosma05g10700

MapMan bin: RNA biosynthesis > RNA polymerase III-dependent transcription > TFIIIb transcription factor complex > component BRF1
Identifier: 15.4.3.1
Parent bin: RNA biosynthesis > RNA polymerase III-dependent transcription > TFIIIb transcription factor complex
